Pathway: RNA polymerase - Photobacterium gaetbulicola
KEGG pathway pgb03020
Organism: Photobacterium gaetbulicola (Prokaryotes > Bacteria > other Gammaproteobacteria > Photobacterium)
Projected from a reference pathway through KEGG orthologs, so not all of it need apply to this organism.
Class: Genetic Information Processing > Transcription

Genes:
* H744_2c0142: DNA-directed RNA polymerase subunit beta [K03043; EC 2.7.7.6]
* H744_2c0141: DNA-directed RNA polymerase subunit beta' [K03046; EC 2.7.7.6]
* H744_2c0600: DNA-directed RNA polymerase subunit alpha [K03040; EC 2.7.7.6]
* H744_2c0461: DNA-directed RNA polymerase subunit omega [K03060; EC 2.7.7.6]
